S-adenosyl-L-methionine biosynthesis in Prauserella shujinwangii

Class: Amino-acid biosynthesis. Proteins placed by automatic annotation (unreviewed entries).

Sub-pathway: S-adenosyl-L-methionine from L-methionine
Step 1 of 1: methionine adenosyltransferase (EC 2.5.1.6). Genes: metK (B0I33_108216, A0A2T0LRE3), metK (B0I33_107135, A0A2T0LSC2)
  L-methionine + ATP + H2O = S-adenosyl-L-methionine + phosphate + diphosphate [RHEA:21080]
